A KEGG organism pathway
Organism: Planococcus versutus (Prokaryotes > Bacteria > Bacilli > Planococcus)
The steps and any description are KEGG's general ones. This genome's genes are matched to them by orthology.

Reaction sequence 1 (genes listed for only part of it)
1. Malonyl-[acyl-carrier protein] => Malonyl-[acp] methyl ester. Reaction R09543. No gene is listed for this step.
2. Malonyl-[acp] methyl ester => 3-Ketoglutaryl-[acp] methyl ester. Malonyl-[acp] methyl ester + Malonyl-[acyl-carrier protein] <=> 3-Ketoglutaryl-[acp] methyl ester + CO2 + Acyl-carrier protein (R10115, EC 2.3.1.179). Catalysed by 3-oxoacyl-[acyl-carrier-protein] synthase II: I858_012250.
3. 3-Ketoglutaryl-[acp] methyl ester => 3-Hydroxyglutaryl-[acp] methyl ester. 3-Ketoglutaryl-[acp] methyl ester + NADPH + H+ <=> 3-Hydroxyglutaryl-[acp] methyl ester + NADP+ (R10116, EC 1.1.1.100). Catalysed by 3-oxoacyl-[acyl-carrier protein] reductase: I858_004130, I858_003535, I858_005855, I858_013225, I858_013505.
4. 3-Hydroxyglutaryl-[acp] methyl ester => Enoylglutaryl-[acp] methyl ester. 3-Hydroxyglutaryl-[acp] methyl ester <=> Enoylglutaryl-[acp] methyl ester + H2O (R10117, EC 4.2.1.59). Catalysed by 3-hydroxyacyl-[acyl-carrier-protein] dehydratase: I858_010855.
5. Enoylglutaryl-[acp] methyl ester => Glutaryl-[acp] methyl ester. Enoylglutaryl-[acp] methyl ester + NADPH + H+ <=> Glutaryl-[acp] methyl ester + NADP+ (R10118, EC 1.3.1.10). Catalysed by enoyl-[acyl-carrier protein] reductase I: I858_012385.
6. Glutaryl-[acp] methyl ester => 3-Ketopimeloyl-[acp] methyl ester. Glutaryl-[acp] methyl ester + Malonyl-[acyl-carrier protein] <=> 3-Ketopimeloyl-[acp] methyl ester + CO2 + Acyl-carrier protein (R10119, EC 2.3.1.179). Catalysed by 3-oxoacyl-[acyl-carrier-protein] synthase II: I858_012250.
7. 3-Ketopimeloyl-[acp] methyl ester => 3-Hydroxypimeloyl-[acp] methyl ester. 3-Ketopimeloyl-[acp] methyl ester + NADPH + H+ <=> 3-Hydroxypimeloyl-[acp] methyl ester + NADP+ (R10120, EC 1.1.1.100). Catalysed by 3-oxoacyl-[acyl-carrier protein] reductase: I858_004130, I858_003535, I858_005855, I858_013225, I858_013505.
8. 3-Hydroxypimeloyl-[acp] methyl ester => Enoylpimeloyl-[acp] methyl ester. 3-Hydroxypimeloyl-[acp] methyl ester <=> Enoylpimeloyl-[acp] methyl ester + H2O (R10121, EC 4.2.1.59). Catalysed by 3-hydroxyacyl-[acyl-carrier-protein] dehydratase: I858_010855.
9. Enoylpimeloyl-[acp] methyl ester => Pimeloyl-[acyl-carrier protein] methyl ester. Enoylpimeloyl-[acp] methyl ester + NADPH + H+ <=> Pimeloyl-[acyl-carrier protein] methyl ester + NADP+ (R10122, EC 1.3.1.10). Catalysed by enoyl-[acyl-carrier protein] reductase I: I858_012385.
10. Pimeloyl-[acyl-carrier protein] methyl ester => Pimeloyl-[acyl-carrier protein]. Reaction R09725. No gene is listed for this step.

Further reactions
* Biotin => Biotinyl-5'-AMP. ATP + Biotin <=> Diphosphate + Biotinyl-5'-AMP (R01074, EC 6.3.4.15). Catalysed by BirA family transcriptional regulator, biotin operon repressor / biotin---[acetyl-CoA-carboxylase] ligase: I858_014070.
* Biotinyl-5'-AMP => Holo-[carboxylase]. Biotinyl-5'-AMP + Apo-[carboxylase] <=> AMP + Holo-[carboxylase] (R05145, EC 6.3.4.15). Catalysed by BirA family transcriptional regulator, biotin operon repressor / biotin---[acetyl-CoA-carboxylase] ligase: I858_014070.

This pathway is Biotin metabolism - Planococcus versutus.
KEGG pathway pll00780
Class: Metabolism > Metabolism of cofactors and vitamins

Biotin (vitamin H or vitamin B7) is the essential cofactor of biotin-dependent carboxylases, such as pyruvate carboxylase and acetyl-CoA carboxylase. Mammals cannot synthesize biotin, while in bacteria, fungi, and plants it is synthesized from pimelate thioester through different pathways. In E. coli and many organisms, pimelate thioester is derived from malonyl-ACP. The pathway starts with the methylation to malonyl-ACP methyl ester, followed by the fatty acid chain elongation cycle to form pimeloyl-ACP methyl ester, which is then demethylated to form pimeloyl-ACP. Pimeloyl-ACP is converted to biotin through the final four steps in the biotin bicyclic ring assembly, which are conserved among biotin-producing organisms. In B. subtilis, biotin is derived from pimeloyl-ACP formed by oxidative cleavage of long-chain acyl-ACPs. Some bacteria synthesize biotin from pimeloyl-CoA derived from pimelate. Biotin is covalently attached to biotin-dependent carboxylase by biotin protein ligase, also known as holocarboxylase synthase in mammals, to form an active holocarboxylase. After degradation of the biotinylated carboxylase into biocytin, it is further degraded by biotinidase to release free biotin, which is recycled in holocarboxylase synthesis. Biotin is catabolized by beta-oxidation of the valeric acid side chain or oxidation of sulfur in the heterocyclic ring.
